MapMan bin: RNA processing > RNA modification > N6-threonylcarbamoylation > KEOPS/EKC threonylcarbamoyl-AMP synthase complex
Species: Oryza alta
Database: MapMan bin assignment (PLAZA 5.0)
Identifier: 16.5.2.2
Parent bin: RNA processing > RNA modification > N6-threonylcarbamoylation
Child terms with annotated genes: RNA processing > RNA modification > N6-threonylcarbamoylation > KEOPS/EKC threonylcarbamoyl-AMP synthase complex > component KAE1 (2); RNA processing > RNA modification > N6-threonylcarbamoylation > KEOPS/EKC threonylcarbamoyl-AMP synthase complex > component BUD32 (3); RNA processing > RNA modification > N6-threonylcarbamoylation > KEOPS/EKC threonylcarbamoyl-AMP synthase complex > component CGI121 (3); RNA processing > RNA modification > N6-threonylcarbamoylation > KEOPS/EKC threonylcarbamoyl-AMP synthase complex > component PCC1 (2)

RNA processing > RNA modification > N6-threonylcarbamoylation > KEOPS/EKC threonylcarbamoyl-AMP synthase complex > component KAE1 (2):
GWHGAZTO082171, GWHGAZTO033143

RNA processing > RNA modification > N6-threonylcarbamoylation > KEOPS/EKC threonylcarbamoyl-AMP synthase complex > component BUD32 (3):
GWHGAZTO008612, GWHGAZTO060926, GWHGAZTO070806

RNA processing > RNA modification > N6-threonylcarbamoylation > KEOPS/EKC threonylcarbamoyl-AMP synthase complex > component CGI121 (3):
GWHGAZTO053229, GWHGAZTO053228, GWHGAZTO041281

RNA processing > RNA modification > N6-threonylcarbamoylation > KEOPS/EKC threonylcarbamoyl-AMP synthase complex > component PCC1 (2):
- GWHGAZTO049500
- GWHGAZTO096099
